Organism: Pseudarthrobacter equi. Proteins placed by automatic annotation (unreviewed entries).

Sub-pathway: (S)-tetrahydrodipicolinate from L-aspartate
Step 1 of 4: aspartate kinase (EC 2.7.2.4). Genes: SAMN04489743_0954 (A0A1H1VCJ7)
  L-aspartate + ATP = 4-phospho-L-aspartate + ADP [RHEA:23776]
Step 2 of 4: aspartate-semialdehyde dehydrogenase (EC 1.2.1.11). Genes: SAMN04489743_3195 (A0A1H2AUA8)
  L-aspartate 4-semialdehyde + phosphate + NADP(+) = 4-phospho-L-aspartate + NADPH + H(+) [RHEA:24284]
Step 3 of 4: 4-hydroxy-tetrahydrodipicolinate synthase (EC 4.3.3.7). Genes: dapA (SAMN04489743_1784, A0A1H1XW68)
  L-aspartate 4-semialdehyde + pyruvate = (2S,4S)-4-hydroxy-2,3,4,5-tetrahydrodipicolinate + H2O + H(+) [RHEA:34171]
Step 4 of 4: 4-hydroxy-tetrahydrodipicolinate reductase (EC 1.17.1.8). Genes: dapB (SAMN04489743_1780, A0A1H1XW50)
  (S)-2,3,4,5-tetrahydrodipicolinate + NAD(+) + H2O = (2S,4S)-4-hydroxy-2,3,4,5-tetrahydrodipicolinate + NADH + H(+) [RHEA:35323]
  (S)-2,3,4,5-tetrahydrodipicolinate + NADP(+) + H2O = (2S,4S)-4-hydroxy-2,3,4,5-tetrahydrodipicolinate + NADPH + H(+) [RHEA:35331]

Sub-pathway: LL-2,6-diaminopimelate from (S)-tetrahydrodipicolinate (succinylase route)
Step 1 of 3: 2,3,4,5-tetrahydropyridine-2,6-dicarboxylate N-succinyltransferase (EC 2.3.1.117). Genes: dapD (SAMN04489743_2986, A0A1H2AI38)
  (S)-2,3,4,5-tetrahydrodipicolinate + succinyl-CoA + H2O = (S)-2-succinylamino-6-oxoheptanedioate + CoA [RHEA:17325]

Sub-pathway: DL-2,6-diaminopimelate from LL-2,6-diaminopimelate
Step 1 of 1: diaminopimelate epimerase (EC 5.1.1.7). Genes: dapF (SAMN04489743_1796, A0A1H1XWQ1)
  (2S,6S)-2,6-diaminopimelate = meso-2,6-diaminopimelate [RHEA:15393]

Sub-pathway: L-lysine from DL-2,6-diaminopimelate
Step 1 of 1: diaminopimelate decarboxylase (EC 4.1.1.20). Genes: lysA (SAMN04489743_2765, A0A1H2A3C2)
  meso-2,6-diaminopimelate + H(+) = L-lysine + CO2 [RHEA:15101]

Pathway: L-lysine biosynthesis via DAP pathway (amino-acid biosynthesis) in Pseudarthrobacter equi.
